Organism: Zea mays
Source: MapMan bin assignment (PLAZA 5.0)

NAD-dependent succinic semialdehyde dehydrogenase (2):
LOC100284047, LOC100280779

MapMan bin: Amino acid metabolism > degradation > gamma-aminobutyrate (GABA) > succinate formation
Identifier: 4.2.2.2
Parent bin: Amino acid metabolism > degradation > gamma-aminobutyrate (GABA)
Child terms with annotated genes: Amino acid metabolism > degradation > gamma-aminobutyrate (GABA) > succinate formation > NAD-dependent succinic semialdehyde dehydrogenase (2)
